Organism: Enterococcus dispar ATCC 51266. Proteins placed by automatic annotation (unreviewed entries).

Sub-pathway: CoA from (R)-pantothenate
Step 1 of 5: pantothenate kinase (EC 2.7.1.33). Genes: coaA (OMK_02365, S1P1E2)
  (R)-pantothenate + ATP = (R)-4'-phosphopantothenate + ADP + H(+) [RHEA:16373]
Step 4 of 5: pantetheine-phosphate adenylyltransferase (EC 2.7.7.3). Genes: coaD (OMK_00565, S1NYY2)
  (R)-4'-phosphopantetheine + ATP + H(+) = 3'-dephospho-CoA + diphosphate [RHEA:19801]
Step 5 of 5: dephospho-CoA kinase (EC 2.7.1.24). Genes: coaE (OMK_00580, S0KVJ6)
  3'-dephospho-CoA + ATP = ADP + CoA + H(+) [RHEA:18245]

Pathway: coenzyme A biosynthesis (cofactor biosynthesis) in Enterococcus dispar ATCC 51266.
